Organism: Elsinoe ampelina. Proteins placed by automatic annotation (unreviewed entries).

Member: enoyl-CoA hydratase 2 (EC 4.2.1.119); (3R)-hydroxyacyl-CoA dehydrogenase (EC 1.1.1.n12). Genes: BDZ85DRAFT_214039 (A0A6A6GLF2)
  a (3R)-3-hydroxyacyl-CoA = a (2E)-enoyl-CoA + H2O [RHEA:26526]
  a (3R)-3-hydroxyacyl-CoA + NAD(+) = a 3-oxoacyl-CoA + NADH + H(+) [RHEA:32711]
Other members. Genes: BDZ85DRAFT_96469 (A0A6A6GE55)

Pathway: fatty acid beta-oxidation (lipid metabolism) in Elsinoe ampelina.
